Organism: Solanum tuberosum
Source: MapMan bin assignment (Mercator4 v7, UniTato)

Genes assigned to this bin (3):
- Soltu.DM.03G004960
- Soltu.DM.03G004970
- Soltu.DM.02G026730

MapMan bin: Protein homeostasis > proteolysis > serine peptidase activities > DEG-type protease activities > endopeptidase *(DEG7)
Identifier: 19.3.2.3.3
Parent bin: Protein homeostasis > proteolysis > serine peptidase activities > DEG-type protease activities
